Organism: Aaosphaeria arxii CBS 175.79. Proteins placed by automatic annotation (unreviewed entries).

Other members. Genes: BU24DRAFT_338079 (A0A6A5Y6M6)

Pathway: 7,8-dihydroneopterin triphosphate biosynthesis (cofactor biosynthesis) in Aaosphaeria arxii CBS 175.79.
